Pathway: Selenocompound metabolism - Burkholderia humptydooensis FDAARGOS_899
KEGG pathway bhg00450
Organism: Burkholderia humptydooensis FDAARGOS_899 (Prokaryotes > Bacteria > Betaproteobacteria > Burkholderia)
Genes are placed on KEGG's reference pathway by orthology. The organism may not use every step.
Class: Metabolism > Metabolism of other amino acids

## Reactions
L-Selenocysteine => L-Alanine + Hydrogen selenide. L-Selenocysteine + Reduced acceptor <=> Hydrogen selenide + L-Alanine + Acceptor (R03599, EC 4.4.1.16). Catalysed by cysteine desulfurase / selenocysteine lyase: I6G56_14065, I6G56_21225.
Hydrogen selenide => Selenophosphoric acid. ATP + Hydrogen selenide + H2O <=> AMP + Selenophosphoric acid + Orthophosphate (R03595, EC 2.7.9.3). Catalysed by selenide, water dikinase: selD (I6G56_30885).
L-Seryl-tRNA(Sec) + Selenophosphoric acid => L-Selenocysteinyl-tRNA(Sec). L-Seryl-tRNA(Sec) + Selenophosphoric acid <=> L-Selenocysteinyl-tRNA(Sec) + Orthophosphate (R08219, EC 2.9.1.1). Catalysed by L-seryl-tRNA(Ser) seleniumtransferase: I6G56_32265.
Selenate => Adenylyl selenate. ATP + Selenate <=> Diphosphate + Adenylyl selenate (R04929, EC 2.7.7.4). Catalysed by sulfate adenylyltransferase subunit 1: I6G56_05865; sulfate adenylyltransferase subunit 2: cysD (I6G56_05860).
L-Selenocystathionine => Selenohomocysteine. L-Selenocystathionine + H2O <=> Selenohomocysteine + Ammonia + Pyruvate (R04941, EC 4.4.1.13). Catalysed by cysteine-S-conjugate beta-lyase: I6G56_11805.
Selenohomocysteine => L-Selenomethionine. Selenohomocysteine + 5-Methyltetrahydropteroyltri-L-glutamate <=> L-Selenomethionine + Tetrahydropteroyltri-L-glutamate (R09365, EC 2.1.1.13, 2.1.1.14). Catalysed by 5-methyltetrahydrofolate--homocysteine methyltransferase: metH (I6G56_03360), I6G56_03365; 5-methyltetrahydropteroyltriglutamate--homocysteine methyltransferase: metE (I6G56_15345).
L-Selenomethionine => Methaneselenol. L-Selenomethionine + H2O <=> Methaneselenol + Ammonia + 2-Oxobutanoate (R04770, EC 4.4.1.11). Catalysed by methionine-gamma-lyase: I6G56_23415.
L-Selenomethionine => Selenomethionyl-tRNA(Met). ATP + L-Selenomethionine + tRNA(Met) <=> AMP + Diphosphate + Selenomethionyl-tRNA(Met) (R04773, EC 6.1.1.10). Catalysed by methionyl-tRNA synthetase: metG (I6G56_06065).
Selenite => Hydrogen selenide. Hydrogen selenide + 3 NADP+ + 3 H2O <=> Selenite + 3 NADPH + 5 H+ (R03596, EC 1.8.1.9). Catalysed by thioredoxin reductase (NADPH): trxB (I6G56_15585).
Methylselenic acid => Methaneselenol. 2 NADPH + 2 H+ + Methylselenic acid <=> 2 NADP+ + 2 H2O + Methaneselenol (R09372, EC 1.8.1.9). Catalysed by thioredoxin reductase (NADPH): trxB.
